Adenosylcobalamin biosynthesis in Pseudomonas azotoformans

Class: Cofactor biosynthesis. Proteins placed by automatic annotation (unreviewed entries).

Sub-pathway: precorrin-2 from uroporphyrinogen III
Step 1 of 1: uroporphyrinogen-III C-methyltransferase (EC 2.1.1.107); precorrin-2 dehydrogenase (EC 1.3.1.76); sirohydrochlorin ferrochelatase (EC 4.99.1.4). Genes: cysG (BLL37_23410, A0A1V2J9K4)
  uroporphyrinogen III + 2 S-adenosyl-L-methionine = precorrin-2 + 2 S-adenosyl-L-homocysteine + H(+) [RHEA:32459]
  precorrin-2 + NAD(+) = sirohydrochlorin + NADH + 2 H(+) [RHEA:15613]
  siroheme + 2 H(+) = sirohydrochlorin + Fe(2+) [RHEA:24360]

Sub-pathway: cob(II)yrinate a,c-diamide from precorrin-2 (aerobic route)
Step 1 of 10: precorrin-2 C(20)-methyltransferase (EC 2.1.1.130). Genes: BLL37_19295 (A0A1V2JEY6)
  precorrin-2 + S-adenosyl-L-methionine = precorrin-3A + S-adenosyl-L-homocysteine + H(+) [RHEA:16841]
Step 9 of 10: hydrogenobyrinic acid a,c-diamide synthase (glutamine-hydrolyzing) (EC 6.3.5.9). Genes: cobB (BLL37_03650, A0A1V2JTH2)
  hydrogenobyrinate + 2 L-glutamine + 2 ATP + 2 H2O = hydrogenobyrinate a,c-diamide + 2 L-glutamate + 2 ADP + 2 phosphate + 2 H(+) [RHEA:12544]

Sub-pathway: adenosylcobalamin from cob(II)yrinate a,c-diamide
Step 2 of 7: corrinoid adenosyltransferase (EC 2.5.1.17). Genes: BLL37_03645 (A0A127I5Y8), BLL37_01390 (A0A1V2JS94)
  2 cob(II)yrinate a,c diamide + reduced [electron-transfer flavoprotein] + 2 ATP = 2 adenosylcob(III)yrinate a,c-diamide + 2 triphosphate + oxidized [electron-transfer flavoprotein] + 3 H(+) [RHEA:11528]
  2 cob(II)alamin + reduced [electron-transfer flavoprotein] + 2 ATP = 2 adenosylcob(III)alamin + 2 triphosphate + oxidized [electron-transfer flavoprotein] + 3 H(+) [RHEA:28671]
Step 5 of 7: adenosylcobinamide-phosphate guanylyltransferase (EC 2.7.7.62); adenosylcobinamide kinase (EC 2.7.1.156). Genes: BLL37_03675 (A0A1V2JTM8)
  adenosylcob(III)inamide phosphate + GTP + H(+) = adenosylcob(III)inamide-GDP + diphosphate [RHEA:22712]
  adenosylcob(III)inamide + GTP = adenosylcob(III)inamide phosphate + GDP + H(+) [RHEA:15765]
  adenosylcob(III)inamide + ATP = adenosylcob(III)inamide phosphate + ADP + H(+) [RHEA:15769]
Step 7 of 7: adenosylcobinamide-GDP ribazoletransferase (EC 2.7.8.26). Genes: cobS (BLL37_03690, A0A1V2JSM4)
  alpha-ribazole 5'-phosphate + adenosylcob(III)inamide-GDP = adenosylcob(III)alamin 5'-phosphate + GMP + H(+) [RHEA:23560]
  alpha-ribazole + adenosylcob(III)inamide-GDP = adenosylcob(III)alamin + GMP + H(+) [RHEA:16049]

Not placed at a step:
Member: threonine-phosphate decarboxylase (EC 4.1.1.81). Genes: BLL37_03665 (A0A1V2JSQ8)
  O-phospho-L-threonine + H(+) = (R)-1-aminopropan-2-yl phosphate + CO2 [RHEA:11492]
Other members. Genes: BLL37_30540 (A0A1V2J3H2), BLL37_19280 (A0A1V2JEY3), BLL37_19300 (A0A1V2JF01), BLL37_19275 (A0A1V2JF16), BLL37_19290 (A0A1V2JG94), cobD (BLL37_03660, A0A1V2JSK4), cobQ (BLL37_03670, A0A1V2JTH9)
